Two-component system - Bifidobacterium animalis subsp. lactis Bl-04
KEGG pathway blc02020
Organism: Bifidobacterium animalis subsp. lactis Bl-04 (Prokaryotes > Bacteria > Actinomycetota > Bifidobacterium)
Projected from a reference pathway through KEGG orthologs, so not all of it need apply to this organism.
Class: Environmental Information Processing > Signal transduction

Two-component signal transduction systems enable bacteria to sense, respond, and adapt to changes in their environment or in their intracellular state. Each two-component system consists of a sensor protein-histidine kinase (HK) and a response regulator (RR). In the prototypical two-component pathway, the sensor HK phosphorylates its own conserved His residue in response to a signal(s) in the environment. Subsequently, the phosphoryl group of HK is transferred onto a specific Asp residue on the RR. The activated RR can then effect changes in cellular physiology, often by regulating gene expression. Two-component pathways thus often enable cells to sense and respond to stimuli by inducing changes in transcription.

## Interactions and regulation (reference wiring, genes placed by orthology)
* Orthophosphate is linked to Balac_0341 [senX3]/Balac_0449 [senX3] (relation type not given).
* Balac_0341 [senX3]/Balac_0449 [senX3] activates Balac_0342 [regX3] by phosphorylation.
* Balac_0342 [regX3] induces expression of Balac_0343 [pstS] and Balac_0341 [senX3]/Balac_0449 [senX3].
* Balac_0192 [glnD] activates Balac_0191 [glnB].

## Genes
* Balac_0341: Signal transduction histidine kinase [K07768; EC 2.7.13.3]
* Balac_0449: Signal transduction histidine kinase [K07768; EC 2.7.13.3]
* Balac_0342: response regulator of two-component system [K07776]
* Balac_0343: ABC-type phosphate transport system periplasmic component [K02040]
* Balac_0101: DO serine protease [K08372; EC 3.4.21.-]
* dnaA (Balac_0001): ATPase for DNA replication initiation [K02313]
* Balac_0553: response regulator of two-component system [K07684]
* Balac_1171: response regulator [K07693]
* Balac_0205: Flp pilus assembly protein ATPase component [K02283; EC 7.4.2.8]
* Balac_0206: Flp pilus assembly protein [K12510]
* Balac_0192: protein-PII uridylyltransferase [K00990; EC 2.7.7.59]
* Balac_0191: nitrogen regulatory protein N-II [K04751]
* Balac_0698: glutamine synthetase 1 [K01915; EC 6.3.1.2]
* Balac_1218: glutamine synthetase 2 [K01915; EC 6.3.1.2]
* Balac_1358: transcriptional regulator [K10914]
* Balac_0459: low molecular weight protein-tyrosine-phosphatase [K25307; EC 3.1.3.48]
* Balac_1408: hypothetical protein [K25307; EC 3.1.3.48]
